Organism: Davidia involucrata
Source: MapMan bin assignment (PLAZA 5.0)

Subgroup 1 (4):
Dinv15046, Dinv18157, Dinv32023, Dinv36166

Subgroup 2 (3):
Dinv37560, Dinv35298, Dinv18197

Arabinosyltransferase (3):
Dinv23549 Dinv36056 Dinv39396

Subgroup 4 (4):
Dinv07981 Dinv19898 Dinv31154 Dinv32209

MapMan bin: Protein modification > glycosylation > O-linked glycosylation > hydroxyproline O-linked glycosylation
Identifier: 18.1.2.1
Parent bin: Protein modification > glycosylation > O-linked glycosylation
Child terms with annotated genes: Protein modification > glycosylation > O-linked glycosylation > hydroxyproline O-linked glycosylation > hydroxyproline-O-arabinosyltransferase (HPAT) (4); Protein modification > glycosylation > O-linked glycosylation > hydroxyproline O-linked glycosylation > hydroxyproline-O-galactosyltransferase (HPGT) (3); Protein modification > glycosylation > O-linked glycosylation > hydroxyproline O-linked glycosylation > arabinosyltransferase (RRA) (3); Protein modification > glycosylation > O-linked glycosylation > hydroxyproline O-linked glycosylation > hydroxyproline-O-galactosyltransferase (GALT) (4)
